Organism: Fusarium albosuccineum. Proteins placed by automatic annotation (unreviewed entries).

Sub-pathway: D-glyceraldehyde 3-phosphate and acetaldehyde from 2-deoxy-alpha-D-ribose 1-phosphate
Step 2 of 2: deoxyribose-phosphate aldolase (EC 4.1.2.4). Genes: FALBO_444 (A0A8H4LQY9)
  2-deoxy-D-ribose 5-phosphate = D-glyceraldehyde 3-phosphate + acetaldehyde [RHEA:12821]

Pathway: 2-deoxy-D-ribose 1-phosphate degradation (carbohydrate degradation) in Fusarium albosuccineum.
